Organism: Rhodoplanes serenus. Proteins placed by automatic annotation (unreviewed entries).

Member. Genes: npt (RHODGE_RHODGE_04633, A0A3S4FG58)
  apo-[peptidyl-carrier protein] + CoA = holo-[peptidyl-carrier protein] + adenosine 3',5'-bisphosphate + H(+) [RHEA:46228]
  apo-[aryl-carrier protein] + CoA = holo-[aryl-carrier protein] + adenosine 3',5'-bisphosphate + H(+) [RHEA:48404]

Pathway: enterobactin biosynthesis (siderophore biosynthesis) in Rhodoplanes serenus.
